# DNA replication - Mesotoga prima
KEGG pathway mpg03030
Organism: Mesotoga prima (Prokaryotes > Bacteria > Thermotogota > Mesotoga)
Projected from a reference pathway through KEGG orthologs, so not all of it need apply to this organism.
Class: Genetic Information Processing > Replication and repair

Genes
- Theba_0759: exonuclease, DNA polymerase III, epsilon subunit family [K02342; EC 2.7.7.7]
- Theba_0777: exonuclease, DNA polymerase III, epsilon subunit family [K02342; EC 2.7.7.7]
- Theba_0648: DNA polymerase III, alpha subunit [K02337; EC 2.7.7.7]
- Theba_1557: DNA polymerase III, alpha chain [K03763; EC 2.7.7.7]
- Theba_0011: DNA polymerase III, subunit gamma/tau [K02343; EC 2.7.7.7]
- Theba_1335: hypothetical protein [K02341; EC 2.7.7.7]
- Theba_0671: DNA polymerase III, delta subunit [K02340; EC 2.7.7.7]
- Theba_0711: DNA polymerase III, beta subunit [K02338; EC 2.7.7.7]
- Theba_0328: replicative DNA helicase [K02314; EC 5.6.2.3]
- Theba_1238: DNA primase, catalytic core [K02316; EC 2.7.7.101]
- Theba_0951: single stranded DNA-binding protein [K03111]
- Theba_1892: ribonuclease HII [K03470; EC 3.1.26.4]
- Theba_1057: DNA polymerase I [K02335; EC 2.7.7.7]
- Theba_0725: DNA ligase, NAD-dependent [K01972; EC 6.5.1.2]
